One subsystem of EMBL GEMs Paracoccus homiensis DSM 17862, a genome-scale metabolic model of Paracoccus homiensis DSM 17862: 9 reactions and 11 genes.
The model file names no subsystems; reactions are grouped by the subsystem or pathway that their identifiers have in BiGG, VMH, KEGG or MetaCyc, so a group may be only a fragment of its pathway.

- NADP+ + D-Serine ⇌ 2-Aminomalonate semialdehyde + H+ + NADPH in the cytosol. D-serine dehydrogenase, encoded by WP_090737402.1.
- NADP+ + L-Serine ⇌ 2-Aminomalonate semialdehyde + H+ + NADPH in the cytosol. L-serine dehydrogenase (EC 1.1.1.276), encoded by WP_090736718.1 or WP_090737402.1.
- ATP + (R)-Glycerate → D-Glycerate 2-phosphate + ADP + H+ in the cytosol. Glycerate kinase (EC 2.7.1.31), encoded by WP_090737082.1.
- 3-Phospho-D-glycerate + NAD+ → 3-Phosphohydroxypyruvate + H+ + NADH in the cytosol. Phosphoglycerate dehydrogenase (EC 1.1.1.95), encoded by WP_090731976.1 or WP_090737311.1 or WP_090737328.1.
- 3-Phosphohydroxypyruvate + L-Glutamate → 2-Oxoglutarate + O-Phospho-L-serine in the cytosol. Phosphoserine transaminase (EC 2.6.1.52), encoded by WP_090731975.1.
- H2O + O-Phospho-L-serine → Phosphate + L-Serine in the cytosol. Phosphoserine phosphatase (L-serine) (EC 3.1.3.3), encoded by WP_090731974.1.
- L-Serine + 5,6,7,8-Tetrahydrofolate ⇌ Glycine + H2O + 5,10-Methylenetetrahydrofolate in the cytosol. Glycine hydroxymethyltransferase, reversible (EC 2.1.2.1), encoded by WP_090734673.1.
- Acetyl-CoA + Glycine ⇌ L-2-Amino-3-oxobutanoate + CoA in the cytosol. Glycine C-acetyltransferase (EC 2.3.1.37), no gene assigned.
- L-Serine → Ammonium + Pyruvate in the cytosol. L-serine deaminase (EC 4.3.1.19), encoded by WP_090734150.1 or WP_090734181.1.

Subsystem: Glycine and Serine Metabolism